MapMan bin: Phytohormone action > strigolactone > biosynthesis > carotenoid isomerase (DWARF27)
Species: Citrus clementina
Database: MapMan bin assignment (PLAZA 5.0)
Identifier: 11.9.1.1
Parent bin: Phytohormone action > strigolactone > biosynthesis

Genes assigned to this bin (1):
- LOC18047995 (beta-carotene isomerase D27, chloroplastic)
